MapMan bin: Protein modification > phosphorylation > TKL protein kinase superfamily > protein kinase (DLSV)
Species: Panicum hallii
Database: MapMan bin assignment (PLAZA 5.0)
Identifier: 18.4.1.46
Parent bin: Protein modification > phosphorylation > TKL protein kinase superfamily

Genes assigned to this bin (18):
- Pahal.8G056600
- Pahal.5G270900
- Pahal.8G119600
- Pahal.8G120000
- Pahal.8G119700
- Pahal.9G122800
- Pahal.3G484100
- Pahal.4G107400
- Pahal.2G149700
- Pahal.8G080700
- Pahal.8G079200
- Pahal.4G266600
- Pahal.3G458800
- Pahal.4G107500
- Pahal.8G081000
- Pahal.8G080600
- Pahal.7G123400
- Pahal.8G079900
